# Multi-process regulation > Programmed Cell Death (PCD) system > vacuole-mediated cell death

Organism: Vaccinium macrocarpon
Source: MapMan bin assignment (PLAZA 5.0)

Multi-process regulation > Programmed Cell Death (PCD) system > vacuole-mediated cell death > cysteine proteinase (VPE) (5):
- vmacro00166
- vmacro05278
- vmacro05279
- vmacro06099
- vmacro18735

Multi-process regulation > Programmed Cell Death (PCD) system > vacuole-mediated cell death > metacaspase-like regulator (MCP1) (7):
- vmacro01829
- vmacro06858
- vmacro06859
- vmacro09942
- vmacro19939
- vmacro19940
- vmacro21071

Multi-process regulation > Programmed Cell Death (PCD) system > vacuole-mediated cell death > metacaspase-like regulator (MCP2) (3):
- vmacro08820
- vmacro08821
- vmacro09763

Multi-process regulation > Programmed Cell Death (PCD) system > vacuole-mediated cell death > cysteine protease (XCP) (1):
- vmacro04425

Identifier: 27.2.4
Parent bin: Multi-process regulation > Programmed Cell Death (PCD) system
Child terms with annotated genes: Multi-process regulation > Programmed Cell Death (PCD) system > vacuole-mediated cell death > cysteine proteinase (VPE) (5); Multi-process regulation > Programmed Cell Death (PCD) system > vacuole-mediated cell death > metacaspase-like regulator (MCP1) (7); Multi-process regulation > Programmed Cell Death (PCD) system > vacuole-mediated cell death > metacaspase-like regulator (MCP2) (3); Multi-process regulation > Programmed Cell Death (PCD) system > vacuole-mediated cell death > cysteine protease (XCP) (1)
